Organism: Flavobacterium commune. Proteins placed by automatic annotation (unreviewed entries).

Sub-pathway: dUMP from dCTP (dUTP route)
Step 2 of 2: dUTP diphosphatase (EC 3.6.1.23). Genes: dut (BIW12_06350, A0A1D9P9V4)
  dUTP + H2O = dUMP + diphosphate + H(+) [RHEA:10248]

Pathway: dUMP biosynthesis (pyrimidine metabolism) in Flavobacterium commune.
